Pbr006641.1 targets
Pyrus bretschneideri, PlantRegMap

Method: promoter scan with the factor's binding motif, no further support

Genes with the motif in their promoter (326):
Pbr024387.1 Pbr021668.1 Pbr020641.1 Pbr036210.1 Pbr007195.1 Pbr042773.1 Pbr034327.1 Pbr030211.1 Pbr034698.1 Pbr035191.1 Pbr022130.1 Pbr002809.1 Pbr012601.1 Pbr012854.1 Pbr026751.1 Pbr038701.2 Pbr005976.1 Pbr039214.1 Pbr000123.1 Pbr006462.1 Pbr017314.1 Pbr017323.1 Pbr027783.1 Pbr011844.1 Pbr011601.1
Pbr006176.1 Pbr023683.1 Pbr039295.2 Pbr032377.1 Pbr027338.1 Pbr010543.1 Pbr016252.1 Pbr031698.1 Pbr005889.1 Pbr038764.1 Pbr007169.1 Pbr001001.1 Pbr013461.1 Pbr014429.1 Pbr008602.1 Pbr041991.1 Pbr016393.1 Pbr005752.2 Pbr040488.1 Pbr001098.1 Pbr039112.1 Pbr019348.1 Pbr040449.1 Pbr013063.1 Pbr006765.1
Pbr041857.1 Pbr028472.1 Pbr011578.1 Pbr005268.1 Pbr014240.1 Pbr016555.1 Pbr031686.1 Pbr023353.1 Pbr032126.1 Pbr003796.1 Pbr013894.1 Pbr025355.1 Pbr003264.1 Pbr014345.1 Pbr042657.1 Pbr007116.1 Pbr033091.1 Pbr028507.1 Pbr009588.1 Pbr006978.1 Pbr028452.1 Pbr016479.1 Pbr018870.1 Pbr008366.1 Pbr012832.1
Pbr018157.1 Pbr013031.1 Pbr020203.1 Pbr036381.1 Pbr022279.1 Pbr036232.1 Pbr001272.1 Pbr002845.1 Pbr033276.1 Pbr038250.1 Pbr022332.1 Pbr001268.1 Pbr027693.1 Pbr040022.1 Pbr038878.1 Pbr032819.1 Pbr004725.1 Pbr036185.1 Pbr034657.1 Pbr006216.1 Pbr035064.1 Pbr001247.1 Pbr028974.2 Pbr013295.1 Pbr016627.1
Pbr000396.1 Pbr019082.1 Pbr038322.1 Pbr008172.1 Pbr008369.1 Pbr005423.2 Pbr007265.1 Pbr035511.2 Pbr006945.1 Pbr021781.1 Pbr028441.1 Pbr027482.1 Pbr011796.1 Pbr031818.1 Pbr004255.1 Pbr017484.1 Pbr001320.1 Pbr023326.2 Pbr033710.1 Pbr018563.2 Pbr036464.1 Pbr018029.1 Pbr001443.1 Pbr001826.1 Pbr032877.1
Pbr037176.1 Pbr020607.1 Pbr004990.1 Pbr029789.1 Pbr016047.1 Pbr016958.1 Pbr003138.1 Pbr020294.1 Pbr034828.1 Pbr007344.1 Pbr041313.1 Pbr028718.1 Pbr025285.1 Pbr040703.1 Pbr034855.1 Pbr030479.1 Pbr031921.1 Pbr012507.1 Pbr029551.1 Pbr008422.1 Pbr029615.1 Pbr032458.1 Pbr010633.1 Pbr012938.1 Pbr040188.1
Pbr029847.1 Pbr000321.4 Pbr000369.1 Pbr039423.2 Pbr037268.1 Pbr026123.1 Pbr022035.1 Pbr037440.1 Pbr028901.2 Pbr000861.1 Pbr008375.1 Pbr038374.1 Pbr037058.1 Pbr032767.1 Pbr022691.1 Pbr020818.1 Pbr034769.1 Pbr033071.1 Pbr013518.1 Pbr020535.1 Pbr012267.1 Pbr032961.1 Pbr041315.1 Pbr040933.1 Pbr029542.1
Pbr037775.1 Pbr032831.1 Pbr027550.1 Pbr034312.1 Pbr004613.1 Pbr007306.1 Pbr008181.1 Pbr039282.1 Pbr011198.1 Pbr040348.1 Pbr030457.1 Pbr004381.1 Pbr000380.1 Pbr003547.1 Pbr023253.1 Pbr025102.1 Pbr025983.1 Pbr031607.1 Pbr007316.1 Pbr017939.1 Pbr035828.1 Pbr018135.1 Pbr006274.1 Pbr007194.1 Pbr001574.1
Pbr019831.1 Pbr033622.1 Pbr016144.1 Pbr011801.1 Pbr017766.1 Pbr023784.2 Pbr042215.1 Pbr014483.1 Pbr001842.1 Pbr029878.1 Pbr042733.1 Pbr029441.1 Pbr032258.1 Pbr013675.1 Pbr021105.1 Pbr003317.1 Pbr006114.1 Pbr016224.1 Pbr038926.1 Pbr030722.1 Pbr025968.1 Pbr028837.1 Pbr007700.2 Pbr037589.1 Pbr042682.1
Pbr020782.1 Pbr009824.1 Pbr008413.1 Pbr021491.1 Pbr011140.1 Pbr020093.1 Pbr007023.1 Pbr022376.1 Pbr017133.1 Pbr012647.1 Pbr027127.1 Pbr001497.1 Pbr034262.2 Pbr011408.1 Pbr003581.1 Pbr037044.1 Pbr010371.1 Pbr026128.1 Pbr035223.1 Pbr033328.1 Pbr038584.1 Pbr035049.1 Pbr033451.1 Pbr039748.1 Pbr027920.1
Pbr011363.1 Pbr013596.1 Pbr024993.1 Pbr007317.1 Pbr023062.1 Pbr034586.1 Pbr023163.1 Pbr005284.1 Pbr034016.1 Pbr026914.1 Pbr013440.1 Pbr010511.1 Pbr042649.1 Pbr006472.1 Pbr032410.1 Pbr022620.1 Pbr033943.1 Pbr013039.1 Pbr042213.1 Pbr042579.1 Pbr011731.1 Pbr001450.1 Pbr025488.1 Pbr030782.1 Pbr034765.1
Pbr005822.1 Pbr023902.1 Pbr037018.1 Pbr026745.1 Pbr004344.1 Pbr005340.1 Pbr009646.1 Pbr004726.1 Pbr037695.1 Pbr029417.1 Pbr038103.1 Pbr000911.1 Pbr033378.1 Pbr029279.1 Pbr015711.1 Pbr000988.3 Pbr017195.1 Pbr033327.1 Pbr003947.1 Pbr036805.2 Pbr033146.1 Pbr011007.1 Pbr016192.1 Pbr041209.1 Pbr013028.1
Pbr022928.1 Pbr038363.1 Pbr029106.1 Pbr042734.1 Pbr042232.1 Pbr042490.1 Pbr023172.1 Pbr016048.1 Pbr021051.1 Pbr019758.1 Pbr017388.1 Pbr027218.1 Pbr038761.1 Pbr041681.1 Pbr017242.1 Pbr042768.1 Pbr001312.1 Pbr027948.1 Pbr014508.1 Pbr042231.1 Pbr021103.1 Pbr007370.1 Pbr008293.1 Pbr039782.1 Pbr010298.1
Pbr003130.1
